Clusters of the STRING functional association network
Organism: Acinetobacter variabilis

Mismatched DNA binding, and DNA-directed DNA polymerase: topA, F897_00393, F897_00580, polA, mutS, mutL
Mixed, incl. Chromate transport, and Cytosolic acyl coenzyme A thioester hydrolase: F897_02969, F897_02970, F897_02971, F897_02972, F897_02973, F897_02974
Mixed, incl. Purine nucleobase metabolic process, and Nickel cation binding: F897_00001, F897_00240, F897_00241, F897_00242, F897_00243, F897_00379, F897_00380, F897_00381, F897_01911, urtA, F897_02052, F897_02053, F897_02054, F897_02055, F897_02056, ureE, ureF, ureG, F897_02060, ureD, ureA, ureB, ureC, F897_02065, F897_02066, F897_02067, F897_02068, F897_02071, alc, F897_02073, F897_02074, F897_02075, F897_02077, F897_02078, F897_02081, F897_02082, F897_02083, F897_02084, F897_02085, gltS, F897_02314, F897_02317, F897_02318, F897_02319, uraH, F897_03013, F897_03014, F897_03015, F897_03143, F897_03144, F897_03427
Mixed, incl. Purine nucleobase metabolic process, and Nickel cation binding: F897_00001, urtA, F897_02052, F897_02053, F897_02054, F897_02055, F897_02056, ureE, ureF, ureG, F897_02060, ureD, ureA, ureB, ureC, F897_02065, F897_02066, F897_02067, F897_02068, F897_02071, alc, F897_02073, F897_02074, F897_02075, F897_02077, F897_02078, F897_02081, F897_02082, F897_02083, F897_02084, F897_02085, uraH, F897_03427
Mixed, incl. Purine nucleobase metabolic process, and Nickel cation binding: urtA, F897_02052, F897_02053, F897_02054, F897_02055, F897_02056, ureE, ureF, ureG, F897_02060, ureD, ureA, ureB, ureC, F897_02065, F897_02066, F897_02067, F897_02068, F897_02071, alc, F897_02073, F897_02074, F897_02075, F897_02077, F897_02078, uraH
Mixed, incl. Nickel cation binding, and Branched-chain amino acid transmembrane transporter activity: urtA, F897_02052, F897_02053, F897_02054, F897_02055, F897_02056, ureE, ureF, ureG, F897_02060, ureD, ureA, ureB, ureC, F897_02065
Nickel cation binding: ureE, ureF, ureG, ureD, ureA, ureB, ureC
Branched-chain amino acid transmembrane transporter activity, and Periplasmic binding protein-like I: urtA, F897_02052, F897_02053, F897_02054, F897_02055
Purine nucleobase metabolic process: F897_02066, F897_02067, F897_02068, F897_02071, alc, F897_02073, F897_02074, F897_02075, F897_02077, F897_02078, uraH
Purine metabolism, and 2-oxo-4-hydroxy-4-carboxy-5-ureidoimidazoline decarboxylase activity: F897_02066, F897_02067, F897_02068, F897_02071, alc, uraH
ABC transporter, permease, and Amidohydrolase family: F897_02081, F897_02082, F897_02083, F897_02084, F897_02085
Mostly uncharacterized, incl. L-glutamate import, and TRAP C4-dicarboxylate transport system permease DctM subunit: F897_00240, F897_00241, F897_00242, F897_00243, F897_00379, F897_00380, F897_00381, F897_01911, gltS, F897_02314, F897_02317, F897_02318, F897_02319, F897_03013, F897_03014, F897_03015, F897_03143, F897_03144
Mixed, incl. TRAP C4-dicarboxylate transport system permease DctM subunit, and Bacterial chemotaxis: F897_00240, F897_00241, F897_00242, F897_00243, F897_01911, F897_03013, F897_03014, F897_03015, F897_03143, F897_03144
Mixed, incl. Sulfite exporter TauE/SafE, and Identical protein binding: F897_00240, F897_00241, F897_00242, F897_00243, F897_01911
Mixed, incl. TRAP C4-dicarboxylate transport system permease DctM subunit, and Bacterial chemotaxis: F897_03013, F897_03014, F897_03015, F897_03143, F897_03144
Mixed, incl. L-glutamate import: gltS, F897_02314, F897_02317, F897_02318, F897_02319
DNA polymerase complex: F897_00087, F897_00825, F897_01852, dnaX, F897_02424
Mixed, incl. Glycolate metabolic process, and Polyketide cyclase/dehydrase: F897_03397, F897_03398, F897_03399, F897_03400, F897_03401, F897_03402, F897_03403
Mostly uncharacterized, incl. Photoreceptor activity, and Cro/C1-type helix-turn-helix domain: F897_00187, F897_00188, F897_00245, F897_00304, F897_00544, F897_00545, F897_00708, F897_00709, F897_00710, F897_00711, F897_00712, F897_00713, F897_00722, F897_00723, F897_00724, F897_00725, F897_00726, F897_01437, F897_01438, F897_01439, F897_01539, F897_01806, F897_01807, F897_01808, F897_01809, F897_02190, F897_02329, F897_02331, F897_02332, F897_02333, F897_02361, F897_02362, F897_02363, F897_02364, F897_02365, F897_02366, F897_03060, F897_03241, F897_03242, F897_03243, F897_03244, F897_03245, F897_03246, F897_03247, F897_03256, F897_03257
Mixed, incl. Photoreceptor activity, and Transglutaminase-like: F897_00187, F897_00188, F897_00245, F897_00304, F897_00544, F897_00545, F897_01437, F897_01438, F897_01439, F897_01539, F897_01806, F897_01807, F897_01808, F897_01809, F897_02190, F897_02329, F897_02331, F897_02332, F897_02333, F897_02361, F897_02362, F897_02363, F897_02364, F897_02365, F897_02366
Mixed, incl. Photoreceptor activity, and Transglutaminase-like: F897_00187, F897_00188, F897_00245, F897_00304, F897_00544, F897_00545, F897_01437, F897_01438, F897_01439, F897_01539, F897_02190, F897_02361, F897_02362, F897_02363, F897_02364, F897_02365, F897_02366
Mixed, incl. SGNH hydrolase superfamily, and Endonuclease/exonuclease/phosphatase: F897_00187, F897_00188, F897_01437, F897_01438, F897_01439, F897_01539
Mixed, incl. Proteasome complex, and Glutamate-cysteine ligase activity: F897_02362, F897_02363, F897_02364, F897_02365, F897_02366
Mixed, incl. Coenzyme F420 binding, and Nitronate monooxygenase: F897_01806, F897_01807, F897_01808, F897_01809, F897_02329, F897_02331, F897_02332, F897_02333
Mixed, incl. Cro/C1-type helix-turn-helix domain, and Integrase, catalytic domain: F897_00708, F897_00709, F897_00710, F897_00711, F897_00712, F897_00713, F897_00722, F897_00723, F897_00724, F897_00725, F897_00726, F897_03060, F897_03241, F897_03242, F897_03243, F897_03244, F897_03245, F897_03246, F897_03247, F897_03256, F897_03257
Mixed, incl. Cro/C1-type helix-turn-helix domain, and Protein of unknown function DUF1376: F897_00708, F897_00709, F897_00710, F897_00711, F897_00712, F897_00713, F897_00722, F897_00723, F897_00724, F897_00725, F897_00726, F897_03060, F897_03256, F897_03257
Mixed, incl. Antitoxin Xre/MbcA/ParS-like, toxin-binding domain, and Transposase, Helix-turn-helix domain: F897_00709, F897_00710, F897_00711, F897_00712, F897_00713
Mixed, incl. Protein of unknown function DUF1376, and Min27-like integrase, DNA-binding domain: F897_00722, F897_00723, F897_00724, F897_00725, F897_00726, F897_03257
Mixed, incl. Fido domain, and Integrase, catalytic domain: F897_03241, F897_03242, F897_03243, F897_03244, F897_03245, F897_03246, F897_03247
Mixed, incl. Small multidrug resistance protein, and UspA: F897_01201, F897_01202, F897_01203, F897_02104, F897_02105, F897_02106, F897_02107, F897_02108, F897_02109, F897_02110, F897_02385, F897_02386, F897_02388, F897_02389
Mixed, incl. Sulphur transport, and Multicopper oxidase: F897_02104, F897_02105, F897_02106, F897_02107, F897_02108, F897_02109, F897_02110
Mixed, incl. Integrase-like, catalytic domain superfamily, and Transposition, DNA-mediated: F897_00141, F897_00142, F897_00144, F897_00145, F897_00146, F897_00147, F897_00148, F897_00149, F897_00150, F897_00988, F897_00989, F897_00990, F897_01316, F897_01317, F897_01318, F897_01319, F897_01320, F897_01321, F897_01322, F897_01323, F897_01324, F897_01325, F897_01326, F897_01327, F897_01501, F897_01502, F897_01503, F897_01970, F897_01971, F897_01972, F897_01973, F897_01974, F897_02515, F897_02516, F897_02517, F897_02518, F897_02519, F897_02520, F897_02521, F897_02522, F897_02523, F897_02524, F897_02525, F897_02526, F897_03090, F897_03091, F897_03092, F897_03093
Mostly uncharacterized, incl. Phage integrase family, and Transposase IS66, Orf2: F897_00141, F897_00142, F897_00144, F897_00145, F897_00146, F897_00147, F897_00148, F897_00149, F897_00150, F897_00988, F897_00989, F897_00990, F897_01501, F897_01502, F897_01503, F897_01972, F897_01973, F897_01974, F897_02515, F897_02516, F897_02517, F897_02518, F897_02519, F897_02520, F897_02521, F897_02522, F897_02523, F897_02524, F897_02525, F897_02526, F897_03090, F897_03091, F897_03092, F897_03093
Mostly uncharacterized, incl. Transposase IS66, Orf2, and DDE transposase sub-family: F897_00141, F897_00142, F897_00144, F897_00145, F897_00146, F897_00147, F897_00148, F897_00149, F897_00150, F897_00988, F897_00989, F897_00990, F897_01501, F897_01502, F897_01503, F897_01972, F897_01973, F897_01974, F897_03090, F897_03091, F897_03092, F897_03093
Mixed, incl. DDE transposase sub-family, and Transposase: F897_00988, F897_00989, F897_00990, F897_01501, F897_01502, F897_01503, F897_01972, F897_01973, F897_01974, F897_03090, F897_03091, F897_03092, F897_03093
Mixed, incl. Transposase IS66, Orf2, and DDE transposase sub-family: F897_00988, F897_00989, F897_00990, F897_01972, F897_01973, F897_01974
Mixed, incl. Phage integrase family, and Transposase IS66, Orf2: F897_00144, F897_00145, F897_00146, F897_00147, F897_00148, F897_00149, F897_00150
Mostly uncharacterized, incl. Phage integrase family, and Putative DNA-binding domain superfamily: F897_02516, F897_02517, F897_02518, F897_02519, F897_02520, F897_02521, F897_02522, F897_02523, F897_02524, F897_02525, F897_02526
Mixed, incl. Transposition, DNA-mediated: F897_02520, F897_02521, F897_02522, F897_02523, F897_02524
Mostly uncharacterized, incl. Protein of unknown function DUF6088, and Shikimate / quinate 5-dehydrogenase: F897_01316, F897_01317, F897_01318, F897_01319, F897_01320, F897_01321, F897_01322, F897_01323, F897_01324, F897_01325, F897_01326, F897_01327
